Protoheme biosynthesis in Glaciimonas immobilis

Class: Porphyrin-containing compound metabolism. Proteins placed by automatic annotation (unreviewed entries).

Sub-pathway: protoheme from protoporphyrin-IX
Step 1 of 1: protoporphyrin ferrochelatase (EC 4.98.1.1); coproporphyrin ferrochelatase (EC 4.99.1.9). Genes: hemH (HNR39_003321, A0A840RWJ3)
  heme b + 2 H(+) = protoporphyrin IX + Fe(2+) [RHEA:22584]
  Fe-coproporphyrin III + 2 H(+) = coproporphyrin III + Fe(2+) [RHEA:49572]

Not placed at a step:
Other members. Genes: HNR39_001049 (A0A840RQ04)
